PlantSEED subsystem: Branched-chain amino acid metabolism

Organism: Ostreococcus lucimarinus. PlantSEED functional roles with their genes and reactions; genes were assigned by protein similarity to curated Arabidopsis enzymes.

Methionine gamma-lyase (EC 4.4.1.11)
  genes: 39224
  H2O + L-Methionine <=> NH3 + 2-Oxobutyrate + MTTL
Acetolactate synthase large subunit (EC 2.2.1.6)
  genes: 51596
  2 Pyruvate + H+ => CO2 + (S)-2-Acetolactate
  Pyruvate + H+ + 2-Oxobutyrate => CO2 + 2-Aceto-2-hydroxybutanoate
Acetolactate synthase small subunit (EC 2.2.1.6)
  genes: 44053
  2 Pyruvate + H+ => CO2 + (S)-2-Acetolactate
  Pyruvate + H+ + 2-Oxobutyrate => CO2 + 2-Aceto-2-hydroxybutanoate
Ketol-acid reductoisomerase (EC 1.1.1.86)
  genes: 30575
  NADPH + H+ + 2-Aceto-2-hydroxybutanoate <=> NADP + 2,3-Dihydroxy-3-methylvalerate
  NADP + DIOH-ISOVALERATE <=> NADPH + H+ + (S)-2-Acetolactate
Dihydroxy-acid dehydratase (EC 4.2.1.9)
  genes: 34354
  DIOH-ISOVALERATE => H2O + 3-Methyl-2-oxobutanoate
  2,3-Dihydroxy-3-methylvalerate => H2O + 3MOP
Dihydrolipoamide dehydrogenase of branched-chain alpha-keto acid dehydrogenase (EC 1.8.1.4)
  genes: 26614
  NAD + CoA + 4MOP <=> NADH + CO2 + Isovaleryl-CoA
  NAD + CoA + 3MOP <=> NADH + CO2 + 2-Methylbutyryl-CoA
  NAD + CoA + 3-Methyl-2-oxobutanoate <=> NADH + CO2 + Isobutyryl-CoA
Threonine dehydratase biosynthetic (EC 4.3.1.19)
  genes: 39224
  L-Threonine => NH3 + 2-Oxobutyrate
Branched-chain amino acid aminotransferase (EC 2.6.1.42)
  genes: 31397
  2-Oxoglutarate + L-Valine <=> L-Glutamate + 3-Methyl-2-oxobutanoate
  2-Oxoglutarate + L-Isoleucine <=> L-Glutamate + 3MOP
  2-Oxoglutarate + L-Leucine <=> L-Glutamate + 4MOP
2-isopropylmalate synthase (EC 2.3.3.13)
  genes: 29150
  CoA + H+ + 2-Isopropylmalate <=> H2O + Acetyl-CoA + 3-Methyl-2-oxobutanoate
3-isopropylmalate dehydratase large subunit (EC 4.2.1.33)
  genes: 28677
  3-Isopropylmalate <=> H2O + 2-Isopropylmaleate
  2-Isopropylmalate <=> H2O + 2-Isopropylmaleate
3-isopropylmalate dehydrogenase (EC 1.1.1.85)
  genes: 29616
  NAD + 3-Isopropylmalate <=> NADH + H+ + 2-isopropyl-3-oxosuccinate

Class: Amino acids

MetaCyc pathways covered: L-isoleucine biosynthesis I (from threonine); L-leucine biosynthesis; L-valine biosynthesis